UTP and CTP de novo biosynthesis

Organism: Ostreococcus lucimarinus
Source: OlucimarinusCyc enzyme list, placed on PMN pathways by enzyme name (computationally predicted pathway/genome database)

Steps:
1. ATP + UMP => ADP + UDP (EC 2.7.4.22, 2.7.4.14; RXN-12002)
   enzyme: UMP kinase, encoded by FGENESH1_PM.C_CHR_15000038, E_GWEUK.1.674.1
2. ATP + UDP => ADP + UTP (EC 2.7.4.6; UDPKIN-RXN)
   no enzyme is linked to this step in the database
3. ATP + UTP + L-glutamine + H2O => 2 H+ + ADP + phosphate + CTP + L-glutamate (EC 6.3.4.2; CTPSYN-RXN)
   enzyme: CTP synthetase, encoded by EUGENE.0100010387

Genes (3): FGENESH1_PM.C_CHR_15000038, E_GWEUK.1.674.1, EUGENE.0100010387

Identifier: PWY-7176
Pathway class: Pyrimidine Ribonucleotide De Novo Biosynthesis
Part of: superpathway of pyrimidine deoxyribonucleotides de novo biosynthesis; superpathway of pyrimidine ribonucleosides salvage; superpathway of pyrimidine ribonucleotides de novo biosynthesis; superpathway of pyrimidine nucleobases salvage
Linked pathways: UMP -> pyrimidine nucleobases salvage I -> UMP biosynthesis I; CTP -> pyrimidine deoxyribonucleotides de novo biosynthesis I
Evidence in the reference record: experimental

Summary (from the reference record of this pathway):
General Background Pyrimidine and purine nucleotides are found in all living organisms. They are essential components of nucleic acids, and play a crucial role in growth, development and reproduction, as well as in a large number of essential metabolic progressions such as interconversions from sugars to polysaccharides, glycoproteins and phospholipids [PMID 9576794, 12369616, 16024685, 16669783]. The de novo pyrimidine nucleotide biosynthetic pathway (see UMP biosynthesis I) converts hydrogencarbonate, L-glutamine, L-aspartate and 5-phospho-α-D-ribose 1-diphosphate (PRPP) to UMP (UMP). This pathway appears to be one of the most ancient biochemical pathways as it is evolutionary conserved in all species. UMP is subsequently converted to other pyrimidines, as described in this pathway. About This Pathway The de novo biosynthesis of pyrimidine nucleotides starts with UMP, and proceeds via UDP to UTP. CTP is only formed de novo by deamination of UTP. The first enzyme of the pathway, UMP kinase, catalyzes the phosphorylation of UMP to form UDP. The eukaryotic enzyme also catalyzes the phosphorylation of CMP to CDP, and was thus named UMP/CMP kinase [PMID 15604701]. The next enzyme in the pathway, nucleoside diphosphate kinase (NDK), catalyzes a reaction in which the terminal phosphate of a nucleoside-triphosphate is transferred to a nucleoside-diphosphate - in this case, the transfer of a phosphate from the purine ATP to the pyrimidine UDP, forming UTP. The enzyme has a broad substrate specificity, and is involved in the biosynthesis of several nucleoside-triphosphates, including formation of CTP from CDP. In the plant Arabidopsis thaliana the enzyme is encoded by a small gene family and has been demonstrated to mediate polar auxin transport [PMID 15927941] and interact with other proteins conferring stress tolerance [PMID 12506203]. Interconversion between thymidine and cytidine nucleotides is made possible by the glutamine (or ammonia)-dependent enzyme CTP synthase.
